A KEGG organism pathway
Organism: Limnobaculum zhutongyuii (Prokaryotes > Bacteria > Enterobacteria > Limnobaculum)
Projected from a reference pathway through KEGG orthologs, so not all of it need apply to this organism.

Reactions
- 3-Oxohexanoyl-CoA <=> Butanoyl-CoA + Acetyl-CoA. Acetyl-CoA + Butanoyl-CoA <=> CoA + 3-Oxohexanoyl-CoA (R01177, EC 2.3.1.9). Catalysed by acetyl-CoA C-acetyltransferase: EKN56_15035, EKN56_18045, EKN56_01460.
- Acetoacetyl-CoA <=> Acetyl-CoA. 2 Acetyl-CoA <=> CoA + Acetoacetyl-CoA (R00238, EC 2.3.1.9). Catalysed by acetyl-CoA C-acetyltransferase: EKN56_15035, EKN56_18045, EKN56_01460.
- Hexadecanoic acid <=> Palmitoyl-CoA. ATP + Hexadecanoic acid + CoA <=> AMP + Palmitoyl-CoA + Diphosphate (R01280, EC 6.2.1.3). Catalysed by long-chain-fatty-acid---CoA ligase: EKN56_13970, fadD (EKN56_08820).
- Acyl-carrier protein + Long-chain fatty acid <=> Long-chain acyl-[acyl-carrier protein]. ATP + Long-chain fatty acid + Acyl-carrier protein <=> AMP + Diphosphate + Long-chain acyl-[acyl-carrier protein] (R01406, EC 6.2.1.20). Catalysed by acyl-[acyl-carrier-protein]-phospholipid O-acyltransferase / long-chain-fatty-acid--[acyl-carrier-protein] ligase: EKN56_03785.
- Primary alcohol <=> Aldehyde. Primary alcohol + NAD+ <=> Aldehyde + NADH + H+ (R00623, EC 1.1.1.1). Catalysed by S-(hydroxymethyl)glutathione dehydrogenase / alcohol dehydrogenase: EKN56_07775; acetaldehyde dehydrogenase / alcohol dehydrogenase: adhE (EKN56_06540).
- Aldehyde <=> Fatty acid. Aldehyde + NAD+ + H2O <=> Fatty acid + NADH + H+ (R00631, EC 1.2.1.3). Catalysed by aldehyde dehydrogenase (NAD+): EKN56_14825.

Name of this pathway: Fatty acid degradation - Limnobaculum zhutongyuii
KEGG pathway prag00071
Class: Metabolism > Lipid metabolism

Modules complete in this genome
- beta-Oxidation, acyl-CoA synthesis (M00086)
